Organism: Maritimibacter alkaliphilus HTCC2654. Proteins placed by automatic annotation (unreviewed entries).

Member: L-erythrulose-1-phosphate isomerase (EC 5.3.1.33). Genes: tpiA (RB2654_03294, A3VDW7)
  L-erythrulose 1-phosphate = D-erythrulose 4-phosphate [RHEA:49588]

Pathway: erythritol degradation (carbohydrate metabolism) in Maritimibacter alkaliphilus HTCC2654.
